Organism: Flammeovirga MY04, genome GCF_001682195.2 (Bacteroidota); 37 of 67 orthologous groups of one pathway present.

- DusA, tRNA-dihydrouridine synthase (COG0042; EC 1.3.1.91): MY04_RS13545 (WP_066210345.1, 330 aa)
- MiaA, tRNA A37 N6-isopentenylltransferase MiaA (COG0324; EC 2.5.1.75): MY04_RS04980 (WP_066207210.1, 319 aa), MY04_RS11710 (WP_066209890.1, 304 aa)
- MiaB, tRNA A37 methylthiotransferase MiaB (COG0621; EC 2.8.4.3): MY04_RS00955 (WP_066205009.1, 439 aa), MY04_RS04360 (WP_066206872.1, 439 aa), MY04_RS17545 (WP_066211818.1, 490 aa)
- MiaE, tRNA isopentenyl-2-thiomethyl-A37 hydroxylase MiaE (COG4445): MY04_RS13980 (WP_236941074.1, 204 aa)
- TsaB, tRNA A37 threonylcarbamoyladenosine modification protein TsaB (COG1214): MY04_RS19110 (WP_066212330.1, 224 aa)
- TsaC, tRNA A37 threonylcarbamoyladenosine synthetase subunit TsaC/SUA5/YrdC (COG0009; EC 2.7.7.87): MY04_RS08815 (WP_066208737.1, 319 aa), MY04_RS16950 (WP_066211613.1, 208 aa)
- TsaD, tRNA A37 threonylcarbamoyltransferase TsaD (COG0533; EC 2.3.1.234): MY04_RS00490 (WP_066204761.1, 339 aa)
- TsaE, tRNA A37 threonylcarbamoyladenosine biosynthesis protein TsaE (COG0802): MY04_RS17610 (WP_066211842.1, 145 aa)
- TcdA, tRNA A37 threonylcarbamoyladenosine dehydratase (COG1179): MY04_RS09905 (WP_066209175.1, 239 aa)
- Trm11, tRNA G10 N-methylase Trm11 (COG1041; EC 2.1.1.214): MY04_RS21090 (WP_066213944.1, 318 aa)
- TrmB, tRNA G46 N7-methylase TrmB (COG0220; EC 2.1.1.33): MY04_RS17270 (WP_066211713.1, 217 aa)
- TrmD, tRNA G37 N-methylase TrmD (COG0336; EC 2.1.1.228): MY04_RS18970 (WP_066212285.1, 240 aa)
- MnmA, tRNA U34 2-thiouridine synthase MnmA/TrmU, contains the PP-loop ATPase domain (COG0482; EC 2.8.1.13): MY04_RS14270 (WP_066210596.1, 401 aa)
- MnmC, tRNA U34 5-methylaminomethyl-2-thiouridine-forming methyltransferase MnmC (COG4121; EC 2.1.1.61): MY04_RS16260 (WP_066213385.1, 223 aa)
- MnmE, tRNA U34 5-carboxymethylaminomethyl modifying GTPase MnmE/TrmE (COG0486): MY04_RS12845 (WP_066210156.1, 459 aa)
- MnmG, tRNA U34 5-carboxymethylaminomethyl modifying enzyme MnmG/GidA (COG0445): MY04_RS15715 (WP_066211121.1, 624 aa)
- PcnB, tRNA nucleotidyltransferase/poly(A) polymerase (COG0617; EC 2.7.7.72): MY04_RS04505 (WP_066206945.1, 475 aa)
- QueA, S-adenosylmethionine:tRNA-ribosyltransferase-isomerase (queuine synthetase) (COG0809; EC 2.4.99.17): MY04_RS04220 (WP_066206801.1, 404 aa), MY04_RS15255 (WP_066210937.1, 348 aa)
- QueD, 6-pyruvoyl-tetrahydropterin synthase (COG0720; EC 4.1.2.50): MY04_RS08230 (WP_066208509.1, 139 aa), MY04_RS08330 (WP_066208547.1, 118 aa), MY04_RS19875 (WP_066212641.1, 136 aa)
- QueE, 7-carboxy-7-deazaguanine synthase NrdG/QueE (COG0602; EC:4.3.99.3): MY04_RS05195 (WP_066207329.1, 214 aa)
- QueG, Epoxyqueuosine reductase QueG (queuosine biosynthesis) (COG1600; EC 1.17.99.6): MY04_RS16195 (WP_066211304.1, 312 aa)
- SpoU, tRNA G18 (ribose-2'-O)-methylase SpoU (COG0566; EC 2.1.1.34): MY04_RS05475 (WP_066207448.1, 249 aa), MY04_RS13705 (WP_066210400.1, 263 aa), MY04_RS14550 (WP_084005896.1, 238 aa), MY04_RS16930 (WP_066211605.1, 175 aa), MY04_RS21150 (WP_066213977.1, 152 aa)
- TadA, tRNA(Arg) A34 adenosine deaminase TadA (COG0590; EC 3.5.4.33): MY04_RS12430 (WP_066210083.1, 202 aa), MY04_RS15575 (WP_066211064.1, 151 aa)
- RluF, tRNA(Tyr)-35 pseudouridylate synthase RluF (COG1187): MY04_RS03880 (WP_066206606.1, 234 aa), MY04_RS10435 (WP_101958141.1, 349 aa)
- Tgt, Queuine/archaeosine tRNA-ribosyltransferase (COG0343; EC 2.4.2.29): MY04_RS01835 (WP_066205477.1, 378 aa)
- TilS, tRNA(Ile)-lysidine synthase TilS/MesJ or tRNA-C32 2-thiocytidine synthase TtcA (COG0037; EC 6.3.4.19;EC 2.8.1.-): MY04_RS06420 (WP_066207803.1, 448 aa), MY04_RS08070 (WP_066208455.1, 266 aa)
- Trm4, tRNA-C34 or C48 C5-methylase Trm4/Trm9 (COG0144; EC:2.1.1.229;EC 2.1.1.-): MY04_RS15150 (WP_066210897.1, 471 aa)
- TrmA, tRNA/tmRNA/rRNA uracil-C5-methylase, TrmA/RlmC/RlmD family (COG2265; EC 2.1.1.35;EC 2.1.1.189;EC 2.1.1.190): MY04_RS05555 (WP_066207473.1, 469 aa), MY04_RS12260 (WP_066210051.1, 395 aa)
- Dcm, tRNA-C38 C5-methylase DNMT2/TRDMT1 (COG0270; EC 2.1.1.204): MY04_RS03320 (WP_084005751.1, 499 aa), MY04_RS10905 (WP_066209606.1, 333 aa), MY04_RS15975 (WP_066211220.1, 403 aa)
- CmoB, tRNA-U34 carboxymethyltransferase CmoB (COG0500; EC 2.5.1.-): MY04_RS00235 (WP_066204611.1, 193 aa), MY04_RS10385 (WP_066209410.1, 196 aa)
- CmoM, tRNA-U34 5-carboxymethoxyuridine methylase CmoM (COG2227; EC:2.1.1.-): MY04_RS01525 (WP_066205331.1, 265 aa), MY04_RS01870 (WP_066205497.1, 211 aa), MY04_RS12605 (WP_066210112.1, 280 aa), MY04_RS13295 (WP_066210264.1, 266 aa), MY04_RS14335 (WP_066210621.1, 280 aa), MY04_RS15965 (WP_066211217.1, 245 aa), MY04_RS24960 (WP_066215404.1, 237 aa)
- TapT, tRNA-U47 aminocarboxypropyltransferase TapT (COG1187; EC:2.5.1.25): MY04_RS03880 (WP_066206606.1, 234 aa), MY04_RS10435 (WP_101958141.1, 349 aa)
- TrmN6, tRNA1(Val) A37 N6-methylase TrmN6 (COG4123; EC 2.1.1.223): MY04_RS01540 (WP_066205341.1, 240 aa)
- TrmR, tRNA 5-hydroxyU34 O-methylase TrmR/YrrM (COG4122; EC 2.1.1.-): MY04_RS04125 (WP_066206741.1, 257 aa), MY04_RS08015 (WP_066208429.1, 213 aa)
- Trm14, tRNA-G6 N2-methylase Trm14 (COG0116; EC 2.1.1.256): MY04_RS08865 (WP_236941106.1, 378 aa)
- TruA, tRNA-U38,U39,U40 pseudouridine synthase TruA (COG0101; EC 5.4.99.12): MY04_RS02925 (WP_066206070.1, 267 aa), MY04_RS19035 (WP_066212306.1, 253 aa)
- TruB, tRNA-U55 pseudouridine synthase TruB (COG0130; EC 5.4.99.25): MY04_RS20060 (WP_066212750.1, 234 aa)
Not found in this genome: Bud32 (COG3642), Pcc1 (COG2892), QueC (COG0603), QueFC (COG0780), CCA1 (COG1746), Cgi121 (COG1617), Gcd14 (COG2519), Pus10 (COG1258), SEN2 (COG1676), SelU (COG2603), Tan1 (COG1818), Thg1 (COG4021), TiaS (COG1571), TmcA (COG1444), TmcAL (COG1323), Trl1 (COG5324), Trm5 (COG2520), Trm7 (COG0293), TrmFO (COG1206), TrmJ (COG0565), TrmK (COG2384), TrmL (COG0219), TrmO (COG1720), TrmY (COG1901), Trm1 (COG1867), Trm10 (COG2419), TruD (COG0585), Tyw1 (COG0731), Tyw3 (COG1590),  (COG2117)

Pathway or system: tRNA modification.
